Organism: Mycolicibacterium parafortuitum. Proteins placed by automatic annotation (unreviewed entries).

Sub-pathway: sn-glycerol 3-phosphate from glycerol
Step 1 of 1: glycerol kinase (EC 2.7.1.30). Genes: glpK (MPP7335_00417, A0A375YC75)
  glycerol + ATP = sn-glycerol 3-phosphate + ADP + H(+) [RHEA:21644]

Pathway: glycerol degradation via glycerol kinase pathway (polyol metabolism) in Mycolicibacterium parafortuitum.
